Organism: Oropetium thomaeum
Source: MapMan bin assignment (PLAZA 5.0)

Genes assigned to this bin (2):
- Ot_Chr3_g17954
- Ot_Chr5_gn36357

MapMan bin: Protein modification > phosphorylation > protein serine/threonine phosphatase superfamily > PPP Fe-Zn-dependent phosphatase families > PP5-class phosphatase
Identifier: 18.4.25.1.4
Parent bin: Protein modification > phosphorylation > protein serine/threonine phosphatase superfamily > PPP Fe-Zn-dependent phosphatase families
